Iron-sulfur cluster biosynthesis in Hypholoma sublateritium FD-334 SS-4

Class: Cofactor biosynthesis. Proteins placed by automatic annotation (unreviewed entries).

Other members. Genes: HYPSUDRAFT_32219 (A0A0D2QEW9)
